Gut microbiome atlas model msp_0219: genome-scale metabolic model of unclassified Bacteroides (metagenomic species pangenome msp_0219)
An automatically built model of a metagenomic species pangenome from the Human Gut Microbiome Atlas. It has no gene rules.

The model has 1937 reactions, 1804 metabolites and 0 genes. Metabolites by compartment: cytosol 1647, boundary 152, extracellular 4, extracellularC 1.
The model file names no subsystems; reactions are grouped by the subsystem or pathway that their identifiers have in BiGG, VMH, KEGG or MetaCyc, so a group may be only a fragment of its pathway.

Subsystems (reactions, genes):
- Reactions with no subsystem: 590, 0
- Transport: 166, 0
- Exchange and demand reactions: 143, 0
- Purine metabolism: 67, 0
- Pyrimidine metabolism: 50, 0
- Fatty acid biosynthesis: 46, 0
- Porphyrin and chlorophyll metabolism: 38, 0
- Glycine, serine and threonine metabolism: 26, 0
- Arginine and proline metabolism: 26, 0
- Alanine, aspartate and glutamate metabolism: 24, 0
- Galactose metabolism: 23, 0
- Cysteine and methionine metabolism: 22, 0
- Pentose phosphate pathway: 22, 0
- Amino sugar and nucleotide sugar metabolism: 21, 0
- Pentose and glucuronate interconversions: 21, 0
- Glycolysis / Gluconeogenesis: 20, 0
- Starch and sucrose metabolism: 20, 0
- Ubiquinone and other terpenoid-quinone biosynthesis: 19, 0
- Phenylalanine, tyrosine and tryptophan biosynthesis: 18, 0
- Aminoacyl-tRNA biosynthesis: 18, 0
- One carbon pool by folate: 17, 0
- Nicotinate and nicotinamide metabolism: 16, 0
- Pyruvate metabolism: 16, 0
- Lysine biosynthesis: 16, 0
- Glycerophospholipid metabolism: 16, 0
- Terpenoid backbone biosynthesis: 16, 0
- Lipopolysaccharide biosynthesis: 16, 0
- Histidine metabolism: 15, 0
- Pantothenate and CoA biosynthesis: 14, 0
- Folate biosynthesis: 14, 0
- Valine, leucine and isoleucine biosynthesis: 14, 0
- Glyoxylate and dicarboxylate metabolism: 13, 0
- Propanoate metabolism: 12, 0
- Thiamine metabolism: 12, 0
- Fructose and mannose metabolism: 12, 0
- Steroid hormone biosynthesis: 12, 0
- Drug metabolism - other enzymes: 12, 0
- Riboflavin metabolism: 11, 0
- Glycerolipid metabolism: 11, 0
- Peptidoglycan biosynthesis: 11, 0
- Citrate cycle (TCA cycle): 10, 0
- Tryptophan metabolism: 10, 0
- Butanoate metabolism: 10, 0
- Vitamin B6 metabolism: 9, 0
- Fatty Acid Degradation: 9, 0
- Streptomycin biosynthesis: 8, 0
- Methane metabolism: 8, 0
- Valine, leucine and isoleucine degradation: 8, 0
- Tyrosine metabolism: 8, 0
- Glutathione metabolism: 7, 0
- Sphingolipid metabolism: 7, 0
- Phenylalanine metabolism: 6, 0
- Naphthalene degradation: 6, 0
- Nitrogen metabolism: 5, 0
- Taurine and hypotaurine metabolism: 5, 0
- Lysine degradation: 5, 0
- Sulfur metabolism: 5, 0
- Biotin metabolism: 5, 0
- Inositol phosphate metabolism: 5, 0
- Carotenoid biosynthesis: 5, 0
- D-Glutamine and D-glutamate metabolism: 4, 0
- beta-Alanine metabolism: 4, 0
- Carbon fixation in photosynthetic organisms: 4, 0
- Aminobenzoate degradation: 4, 0
- Ascorbate and aldarate metabolism: 4, 0
- Selenocompound metabolism: 4, 0
- Primary bile acid biosynthesis: 4, 0
- Polycyclic aromatic hydrocarbon degradation: 4, 0
- Ethylbenzene degradation: 4, 0
- Ether lipid metabolism: 4, 0
- Benzoate degradation: 3, 0
- Phosphonate and phosphinate metabolism: 3, 0
- Chloroalkane and chloroalkene degradation: 3, 0
- alpha-Linolenic acid metabolism: 3, 0
- Nitrotoluene degradation: 3, 0
- Tropane, piperidine and pyridine alkaloid biosynthesis: 2, 0
- D-Alanine metabolism: 2, 0
- L-idonate degradation: 2, 0
- Cyanoamino acid metabolism: 2, 0
- Polyketide sugar unit biosynthesis: 2, 0
- Penicillin and cephalosporin biosynthesis: 2, 0
- Caprolactam degradation: 2, 0
- enterobacterial common antigen biosynthesis: 2, 0
- Phenylpropanoid biosynthesis: 2, 0
- Butirosin and neomycin biosynthesis: 2, 0
- Limonene and pinene degradation: 2, 0
- adenosylcobalamin biosynthesis II (aerobic): 2, 0
- Lipoic acid metabolism: 2, 0
- superpathway of fatty acid biosynthesis II (plant): 2, 0
- Retinol metabolism: 2, 0
- (aminomethyl)phosphonate degradation: 1, 0
- nylon-6 oligomer degradation: 1, 0
- pyruvate fermentation to acetate and lactate I: 1, 0
- superoxide radicals degradation: 1, 0
- glucose and glucose-1-phosphate degradation: 1, 0
- superpathway of chorismate metabolism: 1, 0
- S-methyl-5-thio-alpha-D-ribose 1-phosphate degradation II: 1, 0
- guaiacol biosynthesis: 1, 0
- pentose phosphate pathway (oxidative branch) I: 1, 0
- beta-alanine biosynthesis II: 1, 0
- glycerol degradation V: 1, 0
- choline-O-sulfate degradation: 1, 0
- Synthesis and degradation of ketone bodies: 1, 0
- superpathway of (Kdo)2-lipid A biosynthesis: 1, 0
- succinoglycan biosynthesis: 1, 0
- D-arabinose degradation II: 1, 0
- sedoheptulose bisphosphate bypass: 1, 0
- homospermidine biosynthesis: 1, 0
- L-lysine biosynthesis I: 1, 0
- C5-Branched dibasic acid metabolism: 1, 0
- glycocholate metabolism (bacteria): 1, 0
- phenylmercury acetate degradation: 1, 0
- methylglyoxal degradation VI: 1, 0
- superpathway of seleno-compound metabolism: 1, 0
- D-Arginine and D-ornithine metabolism: 1, 0
- lactose degradation II: 1, 0
- Chlorocyclohexane and chlorobenzene degradation: 1, 0
- Styrene degradation: 1, 0
- poly(ribitol phosphate) wall teichoic acid biosynthesis I (B. subtilis): 1, 0
- Isoflavonoid biosynthesis: 1, 0
- Biosynthesis of ansamycins: 1, 0
- Biosynthesis of vancomycin group antibiotics: 1, 0
- Metabolism of xenobiotics by cytochrome P450: 1, 0
- colanic acid building blocks biosynthesis: 1, 0
- kojibiose degradation: 1, 0
- long-chain fatty acid activation: 1, 0
- hydrogen oxidation II (aerobic, NAD): 1, 0
- N-Glycan biosynthesis: 1, 0
- Glycosphingolipid biosynthesis - ganglio series: 1, 0
- hydrogen oxidation III (anaerobic, NADP): 1, 0
- UREA CYCLE: 1, 0
- vancomycin resistance I: 1, 0
- Biosynthesis of unsaturated fatty acids: 1, 0
- superpathway of cytosolic glycolysis (plants), pyruvate dehydrogenase and TCA cycle: 1, 0
- palmitate biosynthesis I (animals and fungi): 1, 0
- superpathway of branched chain amino acid biosynthesis: 1, 0
- spermine and spermidine degradation I: 1, 0
- superpathway of phospholipid biosynthesis I (bacteria): 1, 0
- fructoselysine and psicoselysine degradation: 1, 0
- Flavone and flavonol biosynthesis: 1, 0
- 1,5-anhydrofructose degradation: 1, 0
- sulfide oxidation III (persulfide dioxygenase): 1, 0
- ketogluconate metabolism: 1, 0
- ATP biosynthesis: 1, 0
- L-leucine degradation I: 1, 0

Biomass reaction Biomass_Bacteria: 54.613 H2O + 59.98 ATP + 0.001787 NAD + 4.5e-05 NADH + 0.000335 NADPH + 0.000112 NADP + 0.000168 CoA + 0.01128 NH3 + 0.000223 FAD + 0.000223 Pyridoxal phosphate + 0.000223 S-Adenosyl-L-methionine + 0.000279 Acetyl-CoA + 0.2557 L-Glutamate + 0.000223 Heme + 0.003008 Mn2+ + 0.5953 Glycine + 0.003008 Zn2+ + 0.4991 L-Alanine + 0.2091 GTP + 0.3334 L-Lysine + 0.2342 L-Aspartate + 0.000223 GSH + 0.00376 Sulfate + 0.2874 L-Arginine + 0.1298 CTP + 0.2557 L-Glutamine + 0.2097 L-Serine + 0.000223 TPP + 0.003008 Cu2+ + 0.1493 L-Methionine + 0.1401 UTP + 0.004512 Ca2+ + 0.05523 L-Tryptophan + 0.18 L-Phenylalanine + 0.134 L-Tyrosine + 3.1e-05 Malonyl-CoA + 9.8e-05 Succinyl-CoA + 0.08899 L-Cysteine + 0.000223 Tetrahydrofolate + 0.004512 Cl- + 0.4378 L-Leucine + 0.02481 dATP + 0.03327 Putrescine + 0.0921 L-Histidine + 0.000223 5-10-Methylenetetrahydrofolate + 0.2148 L-Proline + 0.2342 L-Asparagine + 0.003008 Co2+ + 0.4119 L-Valine + 0.2465 L-Threonine + 0.000223 10-Formyltetrahydrofolate + 0.000223 Chorismate + 0.000223 Riboflavin + 0.02561 dGTP + 0.007519 Mg + 0.006744 Spermidine + 0.2823 L-Isoleucine + 0.000223 5-Methyltetrahydrofolate + 0.02561 dCTP + 0.02481 TTP + 0.000223 Siroheme + 5.5e-05 Bactoprenyl diphosphate + 0.006767 Fe2+ + 0.006767 fe3 + 0.001345 two linked disacharide tripeptide murein units (uncrosslinked, middle of chain) + 0.000605 two disacharide linked murein units, tripeptide crosslinked tetrapeptide (A2pm->D-ala) (middle of chain) + 0.005381 two linked disacharide tetrapeptide murein units (uncrosslinked, middle of chain) + 0.005448 two disacharide linked murein units, tetrapeptide corsslinked tetrapeptide (A2pm->D-ala) (middle of chain) + 0.000673 three disacharide linked murein units (tetrapeptide crosslinked tetrapeptide (A2pm->D-ala) & tetrapeptide corsslinked tetrapeptide (A2pm->D-ala)) (middle of chain) => 59.81 ADP + 58.8062 Phosphate + 0.7498 PPi + 59.81 H+ + Biomass